Photosynthesis > photophosphorylation > chlororespiration > NADH dehydrogenase-like (NDH) complex > electron donor-binding subcomplex E > component NdhU
Marchantia polymorpha, MapMan bin assignment (MapMan store resource 538)

Identifier: 1.1.8.1.5.3
Parent bin: Photosynthesis > photophosphorylation > chlororespiration > NADH dehydrogenase-like (NDH) complex > electron donor-binding subcomplex E

Genes assigned to this bin (2):
- mapoly0129s0003
- mapoly0007s0106
